apigenin glycosides biosynthesis

Organism: Zea mays Ms71
Source: MaizeGDB_E2P2_Ms71 E2P2 pathway table (computationally predicted pathway/genome database)

Steps:
1. apigenin + UDP-α-D-glucose => 7-O-β-D-glucosyl-apigenin + UDP + H+ (EC 2.4.1.81; RXN-5021)
   no enzyme is linked to this step in the database
2. 7-O-β-D-glucosyl-apigenin + malonyl-CoA => apigenin 7-O(6-malonyl-β-D-glucoside) + coenzyme A (EC 2.3.1.115; RXN-9700)
   enzyme: isoflavone-7-O-beta-glucoside 6''-O-malonyltransferase, encoded by Zm00035ab006530, Zm00035ab066510, Zm00035ab098480, Zm00035ab197420, Zm00035ab233130, Zm00035ab430750
3. UDP-β-L-rhamnose + 7-O-β-D-glucosyl-apigenin => apigenin 7-O-neohesperidoside + UDP + H+ (EC 2.4.1.236; RXN-9699)
   no enzyme is linked to this step in the database
   follows step 1
4. 7-O-β-D-glucosyl-apigenin + UDP-D-apiose => H+ + 7-O-(β-D-apiofuranosyl-(1-2)-β-D-glucosyl)-apigenin + UDP (EC 2.4.2.25; FLAVONE-APIOSYLTRANSFERASE-RXN)
   no enzyme is linked to this step in the database
   follows step 1
5. UDP-α-D-glucose + 7-O-β-D-glucosyl-apigenin => apigenin-7-O-gentiobioside + UDP + H+ (EC 2.4.1.-; RXN-13800)
   no enzyme is linked to this step in the database
   follows step 1

Genes (6): Zm00035ab006530, Zm00035ab066510, Zm00035ab098480, Zm00035ab197420, Zm00035ab233130, Zm00035ab430750

Identifier: PWY-6010
Pathway class: Flavone Biosynthesis
Linked pathways: apigenin -> luteolin biosynthesis
Expected taxonomic range: Viridiplantae
Expected taxonomic range: Viridiplantae
References: PMID 5058406, 6497385, 1939145, 16137727, 11130659, 12224601, 18645020

Summary (from the reference record of this pathway):
Flavonoids are highly diverse class of plant secondary metabolites (with about 9000 compounds have been identified so far [PMID 16137727] synthesized by the phenylpropanoid pathway. They exhibit a wide range of biological functions in higher plants such as UV protection, flower coloration, and antimicrobial activity [PMID 11130659]. They also exhibit antioxidant and anticancer properties [PMID 12224601] [PMID 18645020]. Flavones Flavones are a class of flavonoid synthesized from flavanones as the direct biosynthetical precursor. Flavone formation in various tissues of a wide range of higher and lower plant species is catalyzed by the flavone synthase belong to the plant cytochrome P450 superfamily[PMID 18645020]. The flavones can be classified into several subgroups Based on (i) hydroxylation, (ii) O-methylation, (iii) C-methylation, (iv) isoprenylation, or (v) methylenedioxy substitutions. Flavones mostly occur as 7-O-glycosides, but substitution can be found at any other hydroxylated position also
